Biosynthesis of various plant secondary metabolites - Isosphaera pallida
KEGG pathway ipa00999
Organism: Isosphaera pallida (Prokaryotes > Bacteria > Planctomycetota > Isosphaera)
Projected from a reference pathway through KEGG orthologs, so not all of it need apply to this organism.
Class: Metabolism > Biosynthesis of other secondary metabolites

[Reactions]
* L-Methionine => S-Adenosyl-L-methionine. Orthophosphate + Diphosphate + S-Adenosyl-L-methionine <=> ATP + L-Methionine + H2O (R00177, EC 2.5.1.6). Catalysed by S-adenosylmethionine synthetase: Isop_0101.
* 3-Dehydroshikimate => 3,5-Dehydroshikimate. 3-Dehydroshikimate + NADP+ <=> 3,5-Dehydroshikimate + NADPH + H+ (R12885, EC 1.1.1.25). Catalysed by 3-dehydroquinate dehydratase / shikimate dehydrogenase: Isop_0641.
